disopyramide pharmacodynamics pathway
Pan paniscus, Rat Genome Database Pathway Ontology annotations

The pathway of disopyramide-target interaction and of the biochemical or physiological responses to drug. The drug is a sodium channel blocker used in the treatment of arrhythmia. Genetic variations can cause differences in the response of the organism to the drug.

Identifier: PW:0002068
Parent terms: is a disopyramide drug pathway
Evidence codes: ISO sequence orthology

Genes annotated directly: ISO from SMPDB (60):
- ABCC8 (ATP binding cassette subfamily C member 8)
- ABCC9 (ATP binding cassette subfamily C member 9)
- ADRB1 (adrenoceptor beta 1)
- AGTR1 (angiotensin II receptor type 1)
- ALG10B (ALG10 alpha-1,2-glucosyltransferase B)
- ATP1A1 (ATPase Na+/K+ transporting subunit alpha 1)
- ATP1A2 (ATPase Na+/K+ transporting subunit alpha 2)
- ATP1A3 (ATPase Na+/K+ transporting subunit alpha 3)
- ATP1A4 (ATPase Na+/K+ transporting subunit alpha 4)
- ATP1B1 (ATPase Na+/K+ transporting subunit beta 1)
- ATP1B2 (ATPase Na+/K+ transporting subunit beta 2)
- ATP1B3 (ATPase Na+/K+ transporting subunit beta 3)
- ATP1B4 (ATPase Na+/K+ transporting family member beta 4)
- ATP2A2 (ATPase sarcoplasmic/endoplasmic reticulum Ca2+ transporting 2)
- CACNA1C (calcium voltage-gated channel subunit alpha1 C)
- CACNA1G (calcium voltage-gated channel subunit alpha1 G)
- CACNA1H (calcium voltage-gated channel subunit alpha1 H)
- CACNA2D2 (calcium voltage-gated channel auxiliary subunit alpha2delta 2)
- CACNB1 (calcium voltage-gated channel auxiliary subunit beta 1)
- CALM1 (calmodulin 1)
- CHRM2 (cholinergic receptor muscarinic 2)
- DLG1 (discs large MAGUK scaffold protein 1)
- FXYD2 (FXYD domain containing ion transport regulator 2)
- HCN4 (hyperpolarization activated cyclic nucleotide gated potassium channel 4)
- ITPR1 (inositol 1,4,5-trisphosphate receptor type 1)
- KCNA5 (potassium voltage-gated channel subfamily A member 5)
- KCND3 (potassium voltage-gated channel subfamily D member 3)
- KCNE1 (potassium voltage-gated channel subfamily E regulatory subunit 1)
- KCNE2 (potassium voltage-gated channel subfamily E regulatory subunit 2)
- KCNH2 (potassium voltage-gated channel subfamily H member 2)
- KCNIP2 (potassium voltage-gated channel interacting protein 2)
- KCNJ11 (potassium inwardly rectifying channel subfamily J member 11)
- KCNJ2 (potassium inwardly rectifying channel subfamily J member 2)
- KCNJ3 (potassium inwardly rectifying channel subfamily J member 3)
- KCNJ4 (potassium inwardly rectifying channel subfamily J member 4)
- KCNJ5 (potassium inwardly rectifying channel subfamily J member 5)
- KCNJ8 (potassium inwardly rectifying channel subfamily J member 8)
- KCNK1 (potassium two pore domain channel subfamily K member 1)
- KCNQ1 (potassium voltage-gated channel subfamily Q member 1)
- MYLK (myosin light chain kinase)
- PLCB1 (phospholipase C beta 1)
- PLN (phospholamban)
- PRKACA (protein kinase cAMP-activated catalytic subunit alpha)
- PRKAR1A (protein kinase cAMP-dependent type I regulatory subunit alpha)
- RYR2 (ryanodine receptor 2)
- SCN5A (sodium voltage-gated channel alpha subunit 5)
- SLC8A1 (solute carrier family 8 member A1)
- SNTA1 (syntrophin alpha 1)
- SNTB1 (syntrophin beta 1)
- SNTB2 (syntrophin beta 2)
- TNNC1 (troponin C1, slow skeletal and cardiac type)
- TNNC2 (troponin C2, fast skeletal type)
- TNNI1 (troponin I1, slow skeletal type)
- TNNI2 (troponin I2, fast skeletal type)
- TNNI3 (troponin I3, cardiac type)
- TNNT1 (troponin T1, slow skeletal type)
- TNNT2 (troponin T2, cardiac type)
- TNNT3 (troponin T3, fast skeletal type)
- TPM1 (tropomyosin 1)
- TPM2 (tropomyosin 2)
